# RNA processing > RNA homeostasis > Exosome complex > EXO9 core complex

Organism: Glycine max
Source: MapMan bin assignment (MapMan store resource 533)

RNA processing > RNA homeostasis > Exosome complex > EXO9 core complex > component RRP40 (3):
- LOC100778661 (putative exosome complex component rrp40)
- LOC100791930 (putative exosome complex component rrp40)
- LOC100809941 (putative exosome complex component rrp40-like)

RNA processing > RNA homeostasis > Exosome complex > EXO9 core complex > component RRP41 (2):
- LOC100782953 (exosome complex component RRP41 homolog)
- LOC100818324 (exosome complex component RRP41 homolog)

RNA processing > RNA homeostasis > Exosome complex > EXO9 core complex > component RRP42 (3):
- LOC100818134 (exosome complex component RRP42)
- LOC100806953 (exosome complex component RRP42)
- glyma.14g004400

RNA processing > RNA homeostasis > Exosome complex > EXO9 core complex > component RRP43 (3):
- LOC100776087 (exosome complex component RRP43)
- LOC100812139 (exosome complex component RRP43-like)
- LOC100812232 (exosome complex component RRP43)

RNA processing > RNA homeostasis > Exosome complex > EXO9 core complex > component RRP45 (2):
- LOC100802751 (exosome complex component RRP45A)
- LOC100780196 (exosome complex component RRP45A)

RNA processing > RNA homeostasis > Exosome complex > EXO9 core complex > component RRP46 (4):
- glyma.14g108100
- glyma.17g169500
- LOC100801484 (exosome complex exonuclease RRP46 homolog)
- LOC100815140 (exosome complex exonuclease RRP46 homolog)

RNA processing > RNA homeostasis > Exosome complex > EXO9 core complex > component RRP4 (3):
- glyma.03g149700
- glyma.17g181200
- LOC100776358 (exosome complex component RRP4 homolog)

RNA processing > RNA homeostasis > Exosome complex > EXO9 core complex > component CSL4 (3):
- glyma.02g089800
- LOC100796154 (exosome complex component CSL4-like)
- LOC100809857 (exosome complex component CSL4)

RNA processing > RNA homeostasis > Exosome complex > EXO9 core complex > component MTR3/RRP41L (2):
- LOC100816271 (exosome complex component RRP41-like)
- LOC100819105 (exosome complex component RRP41-like)

Identifier: 16.4.2.1
Parent bin: RNA processing > RNA homeostasis > Exosome complex
Child terms with annotated genes: RNA processing > RNA homeostasis > Exosome complex > EXO9 core complex > component RRP40 (3); RNA processing > RNA homeostasis > Exosome complex > EXO9 core complex > component RRP41 (2); RNA processing > RNA homeostasis > Exosome complex > EXO9 core complex > component RRP42 (3); RNA processing > RNA homeostasis > Exosome complex > EXO9 core complex > component RRP43 (3); RNA processing > RNA homeostasis > Exosome complex > EXO9 core complex > component RRP45 (2); RNA processing > RNA homeostasis > Exosome complex > EXO9 core complex > component RRP46 (4); RNA processing > RNA homeostasis > Exosome complex > EXO9 core complex > component RRP4 (3); RNA processing > RNA homeostasis > Exosome complex > EXO9 core complex > component CSL4 (3); RNA processing > RNA homeostasis > Exosome complex > EXO9 core complex > component MTR3/RRP41L (2)
